Propanoate degradation in Helicobacter ganmani

Class: Organic acid metabolism. Proteins placed by automatic annotation (unreviewed entries).

Member: aconitate hydratase (EC 4.2.1.3); 2-methylisocitrate dehydratase (EC 4.2.1.99). Genes: acnB (CQA43_04955, A0A3D8ICU6)
  citrate = D-threo-isocitrate [RHEA:10336]
  (2S,3R)-3-hydroxybutane-1,2,3-tricarboxylate = 2-methyl-cis-aconitate + H2O [RHEA:17941]
